# Pantothenate and CoA biosynthesis - Sphingobacterium thalpophilum
KEGG pathway stha00770
Organism: Sphingobacterium thalpophilum (Prokaryotes > Bacteria > Bacteroidota > Sphingobacterium)
The steps and any description are KEGG's general ones. This genome's genes are matched to them by orthology.
Class: Metabolism > Metabolism of cofactors and vitamins

Coenzyme A biosynthesis, pantothenate => CoA (module M00120, complete in this genome)
Step 1: Pantothenate => D-4'-Phosphopantothenate. ATP + Pantothenate <=> ADP + D-4'-Phosphopantothenate (R03018, EC 2.7.1.33). Catalysed by type I pantothenate kinase: coaA (NCTC11429_04088).
Step 2: D-4'-Phosphopantothenate => (R)-4'-Phosphopantothenoyl-L-cysteine. CTP + D-4'-Phosphopantothenate + L-Cysteine <=> CMP + Diphosphate + (R)-4'-Phosphopantothenoyl-L-cysteine (R04231, EC 6.3.2.5). Catalysed by phosphopantothenoylcysteine decarboxylase / phosphopantothenate---cysteine ligase: coaBC (NCTC11429_01656).
Step 3: (R)-4'-Phosphopantothenoyl-L-cysteine => Pantetheine 4'-phosphate. (R)-4'-Phosphopantothenoyl-L-cysteine <=> Pantetheine 4'-phosphate + CO2 (R03269, EC 4.1.1.36). Catalysed by phosphopantothenoylcysteine decarboxylase / phosphopantothenate---cysteine ligase: coaBC.
Step 4: Pantetheine 4'-phosphate <=> Dephospho-CoA. ATP + Pantetheine 4'-phosphate <=> Diphosphate + Dephospho-CoA (R03035, EC 2.7.7.3). Catalysed by pantetheine-phosphate adenylyltransferase: coaD (NCTC11429_04479).
Step 5: Dephospho-CoA => CoA. ATP + Dephospho-CoA <=> ADP + CoA (R00130, EC 2.7.1.24). Catalysed by dephospho-CoA kinase: coaE (NCTC11429_04942).

Pantothenate biosynthesis, valine/L-aspartate => pantothenate (module M00119, partly present)
Step 1: L-Valine <=> 3-Methyl-2-oxobutanoic acid. L-Valine + 2-Oxoglutarate <=> 3-Methyl-2-oxobutanoic acid + L-Glutamate (R01214, EC 2.6.1.42). Catalysed by branched-chain amino acid aminotransferase: ilvE_1 (NCTC11429_02071), ilvE_2 (NCTC11429_02237), pabC (NCTC11429_03445).
Step 2: 3-Methyl-2-oxobutanoic acid => 2-Dehydropantoate. 5,10-Methylenetetrahydrofolate + 3-Methyl-2-oxobutanoic acid + H2O <=> Tetrahydrofolate + 2-Dehydropantoate (R01226, EC 2.1.2.11). Catalysed by 3-methyl-2-oxobutanoate hydroxymethyltransferase: panB (NCTC11429_04763).
Step 3: 2-Dehydropantoate <=> (R)-Pantoate. Reaction R02472. No gene is listed for this step.
Step 4: New starting compound: L-Aspartate => beta-Alanine. L-Aspartate <=> beta-Alanine + CO2 (R00489, EC 4.1.1.11). Catalysed by aspartate 1-decarboxylase: panD (NCTC11429_02183).
Step 5: (R)-Pantoate + beta-Alanine => Pantothenate. ATP + (R)-Pantoate + beta-Alanine <=> AMP + Diphosphate + Pantothenate (R02473, EC 6.3.2.1). Catalysed by pantoate--beta-alanine ligase: panC (NCTC11429_02185).

Further reactions
* 3-Aminopropanal => beta-Alanine. 3-Aminopropanal + NAD+ + H2O <=> beta-Alanine + NADH + H+ (R00904, EC 1.2.1.3). Catalysed by aldehyde dehydrogenase (NAD+): NCTC11429_02841, NCTC11429_04298.
* CoA + Apo-[acyl-carrier protein] => Acyl-carrier protein + Adenosine 3',5'-bisphosphate. CoA + Apo-[acyl-carrier protein] <=> Adenosine 3',5'-bisphosphate + Acyl-carrier protein (R01625, EC 2.7.8.-). Catalysed by 4'-phosphopantetheinyl transferase: NCTC11429_01743.
* Pyruvate => (S)-2-Acetolactate. (S)-2-Acetolactate + CO2 <=> 2 Pyruvate (R00226, EC 2.2.1.6). Catalysed by acetolactate synthase I/II/III large subunit: ilvB (NCTC11429_02069); acetolactate synthase I/III small subunit: ilvH (NCTC11429_02068).
* (S)-2-Acetolactate => (R)-2,3-Dihydroxy-3-methylbutanoate. (R)-2,3-Dihydroxy-3-methylbutanoate + NADP+ <=> (S)-2-Acetolactate + NADPH + H+ (R04439, EC 1.1.1.86). Catalysed by ketol-acid reductoisomerase: ilvC (NCTC11429_02066).
* (R)-2,3-Dihydroxy-3-methylbutanoate => 3-Methyl-2-oxobutanoic acid. (R)-2,3-Dihydroxy-3-methylbutanoate <=> 3-Methyl-2-oxobutanoic acid + H2O (R04441, EC 4.2.1.9). Catalysed by dihydroxy-acid dehydratase: ilvD_1 (NCTC11429_00207), ilvD_2 (NCTC11429_02070).
* Pantetheine => Pantetheine 4'-phosphate. ATP + Pantetheine <=> ADP + Pantetheine 4'-phosphate (R02971, EC 2.7.1.33). Catalysed by type I pantothenate kinase: coaA.
* N-((R)-Pantothenoyl)-L-cysteine => (R)-4'-Phosphopantothenoyl-L-cysteine. ATP + N-((R)-Pantothenoyl)-L-cysteine <=> ADP + (R)-4'-Phosphopantothenoyl-L-cysteine (R04391, EC 2.7.1.33). Catalysed by type I pantothenate kinase: coaA.

Modules complete in this genome
* Valine/isoleucine biosynthesis, pyruvate => valine / 2-oxobutanoate => isoleucine (M00019)
* Coenzyme A biosynthesis, pantothenate => CoA (M00120)
